# Cell wall > cutin and suberin > cuticular lipid formation > alkane-forming pathway

Organism: Arabidopsis thaliana
Source: MapMan bin assignment (Mercator4 X4, Ensembl Plants 39)

Cell wall > cutin and suberin > cuticular lipid formation > alkane-forming pathway > CER1-CER3 alkane-forming complex (7):
- AT1G02190 (Fatty acid hydroxylase superfamily)
- AT2G37700 (Fatty acid hydroxylase superfamily)
- CB5-A (cytochrome B5 isoform A)
- CB5-B (cytochrome B5 isoform B)
- CB5-C (cytochrome B5 isoform C)
- CB5-D (cytochrome B5 isoform D)
- CER1 (Fatty acid hydroxylase superfamily)

Cell wall > cutin and suberin > cuticular lipid formation > alkane-forming pathway > mid-chain alkane hydroxylase (MAH1) (1):
CYP96A15

Identifier: 21.9.1.7
Parent bin: Cell wall > cutin and suberin > cuticular lipid formation
Child terms with annotated genes: Cell wall > cutin and suberin > cuticular lipid formation > alkane-forming pathway > CER1-CER3 alkane-forming complex (7); Cell wall > cutin and suberin > cuticular lipid formation > alkane-forming pathway > mid-chain alkane hydroxylase (MAH1) (1)
